Elizabethkingia anophelis 351-72

Carbohydrate-active enzymes of this genome, by CAZy family (locus or protein name [GenBank protein]).
Taxonomy ID: 1117645
Lineage: cellular organisms; Bacteria; Pseudomonadati; FCB group; Bacteroidota/Chlorobiota group; Bacteroidota; Flavobacteriia; Flavobacteriales; Weeksellaceae; Elizabethkingia
Glycoside Hydrolases (GH) in 65 proteins; GlycosylTransferases (GT) in 41 proteins; Polysaccharide Lyases (PL) in 3 proteins; Carbohydrate Esterases (CE) in 3 proteins; Carbohydrate-Binding Modules (CBM) in 10 proteins

GH1 (1): J2O11_03225 [UTG23391.1]
GH2 (4): J2O11_06845 [UTG24056.1]; J2O11_14815 [UTG24647.1]; J2O11_07495 [UTG24603.1]; J2O11_02135 [UTG23184.1]
GH3 (5): J2O11_05125 [UTG23747.1]; J2O11_06495 [UTG23991.1]; J2O11_05825 (BglX) [UTG23870.1]; J2O11_03360 [UTG23416.1]; J2O11_14385 [UTG21865.1]
GH5+CBM6 (1): J2O11_01205 [UTG23016.1]
GH13 (2): J2O11_06920 [UTG24070.1]; J2O11_14935 [UTG21969.1]
GH16 (1): J2O11_16315 [UTG22237.1]
GH18 (5): J2O11_12780 [UTG21563.1]; J2O11_06860 [UTG24059.1]; J2O11_15850 [UTG22150.1]; J2O11_12785 [UTG21564.1]; J2O11_04845 [UTG23694.1]
GH18+CE4+GT2 (1): J2O11_00995 [UTG22978.1]
GH19 (2): J2O11_12610 [UTG21530.1]; J2O11_18780 [UTG22691.1]
GH20 (4): J2O11_10730 [UTG21177.1]; J2O11_16740 [UTG22317.1]; J2O11_14755 [UTG21936.1]; J2O11_01360 [UTG23041.1]
GH23 (1): J2O11_16195 [UTG24652.1]
GH25 (1): J2O11_12250 [UTG21461.1]
GH27 (1): J2O11_15885 [UTG22157.1]
GH29 (6): J2O11_03365 [UTG23417.1]; J2O11_09485 [UTG20945.1]; J2O11_19095 [UTG22751.1]; J2O11_06020 [UTG23906.1]; J2O11_02130 [UTG23183.1]; J2O11_14825 [UTG21948.1]
GH29+CBM32 (1): J2O11_03475 [UTG23437.1]
GH31+CBM32 (1): J2O11_18155 [UTG22577.1]
GH35 (1): J2O11_07315 [UTG24136.1]
GH36 (1): J2O11_15915 [UTG24650.1]
GH37 (1): J2O11_01705 [UTG23101.1]
GH43+CBM32 (1): J2O11_18425 [UTG22628.1]
GH63 (1): J2O11_18015 [UTG22550.1]
GH65 (1): J2O11_01760 [UTG23112.1]
GH73 (1): J2O11_02085 [UTG23175.1]
GH73+CBM50+CBM50 (1): J2O11_12515 [UTG21514.1]
GH88 (1): J2O11_15935 [UTG22166.1]
GH89 (1): J2O11_06430 [UTG23978.1]
GH92 (3): J2O11_06445 [UTG23981.1]; J2O11_11480 [UTG21314.1]; J2O11_17840 [UTG22518.1]
GH95 (2): J2O11_06815 [UTG24050.1]; J2O11_12930 [UTG21593.1]
GH97 (2): J2O11_08135 [UTG24292.1]; J2O11_18020 [UTG22551.1]
GH109 (1): J2O11_01940 [UTG23147.1]
GH123 (1): J2O11_14740 [UTG21933.1]
GH125 (1): J2O11_17885 [UTG22527.1]
GH130 (2): J2O11_00085 [UTG22804.1]; J2O11_00520 [UTG22889.1]
GH144 (1): J2O11_05830 [UTG23871.1]
GH154 (1): J2O11_15245 [UTG22031.1]
GH171 (1): J2O11_13970 [UTG21790.1]
GHnc (1): J2O11_07190 [UTG24112.1]
GT1 (1): J2O11_11175 [UTG21261.1]
GT2 (15): J2O11_05695 [UTG23849.1]; J2O11_10790 [UTG24626.1]; J2O11_04090 [UTG23554.1]; J2O11_03100 [UTG23368.1]; J2O11_05675 [UTG23846.1]; J2O11_05665 [UTG23844.1]; J2O11_05680 [UTG23847.1]; J2O11_10320 [UTG21102.1]; J2O11_02180 [UTG23193.1]; J2O11_05690 [UTG23848.1]; J2O11_10750 [UTG21181.1]; J2O11_10775 [UTG21186.1]; J2O11_15910 [UTG22162.1]; J2O11_17945 [UTG22538.1]; J2O11_18660 [UTG22668.1]
GT4 (9): J2O11_10780 [UTG21187.1]; J2O11_06500 (BshA) [UTG23992.1]; J2O11_05640 [UTG24588.1]; J2O11_05655 [UTG23842.1]; J2O11_18670 [UTG22670.1]; J2O11_05700 [UTG23850.1]; J2O11_05530 [UTG23819.1]; J2O11_05645 [UTG23840.1]; J2O11_02015 [UTG23161.1]
GT5 (2): J2O11_05380 (fragment) [UTG23792.1]; J2O11_17900 [UTG22529.1]
GT8 (1): J2O11_05685 [UTG24589.1]
GT19 (1): J2O11_11035 (LpxB) [UTG21234.1]
GT28 (1): J2O11_09880 (MurG) [UTG21020.1]
GT30 (1): J2O11_10895 [UTG24627.1]
GT32 (2): J2O11_04290 [UTG23592.1]; J2O11_12300 [UTG21471.1]
GT35 (1): J2O11_14720 (GlgP) [UTG21929.1]
GT51 (2): J2O11_02445 (MtgA) [UTG23245.1]; J2O11_08945 [UTG24450.1]
GT119 (2): J2O11_09290 (RodA) [UTG24511.1]; J2O11_09875 [UTG21019.1]
GT129 (1): J2O11_05660 [UTG23843.1]
GTnc (1): J2O11_05085 [UTG23742.1]
PL8 (2): J2O11_04935 [UTG23712.1]; J2O11_04940 [UTG23713.1]
PL35 (1): J2O11_04915 [UTG23708.1]
CE11 (1): J2O11_03680 [UTG23478.1]
CE14 (1): J2O11_10945 (Bshb1) [UTG21218.1]
CBM13 (1): J2O11_17540 [UTG22461.1]
CBM20+CBM20+GH77 (1): J2O11_11165 [UTG21259.1]
CBM32 (1): J2O11_16655 [UTG22301.1]
CBM48+GH13 (1): J2O11_17895 (GlgB) [UTG24672.1]
CBM50+CBM50+CBM50+CBM50 (1): J2O11_08025 [UTG24272.1]